MapMan bin: Multi-process regulation > Rop-GTPase regulatory system > guanine nucleotide dissociation inhibitor (RopGDI)
Species: Oryza sativa ssp. indica
Database: MapMan bin assignment (PLAZA 5.0)
Identifier: 27.4.4
Parent bin: Multi-process regulation > Rop-GTPase regulatory system

Genes assigned to this bin (3):
- OsR498G0204659900.01
- OsR498G0612270800.01
- OsR498G0102563000.01
